MapMan bin: Chromatin organisation > nucleosome remodeling > SWR1 chromatin remodeling complex > component SWC2
Species: Cenchrus purpureus
Database: MapMan bin assignment (PLAZA 5.0)
Identifier: 12.4.4.2
Parent bin: Chromatin organisation > nucleosome remodeling > SWR1 chromatin remodeling complex

Genes assigned to this bin (2):
- GWHGAORA013948
- GWHGAORA035425
